Organism: Mesorhizobium alhagi CCNWXJ12-2. Proteins placed by automatic annotation (unreviewed entries).

Sub-pathway: glutathione from L-cysteine and L-glutamate
Step 2 of 2: glutathione synthase (EC 6.3.2.3). Genes: gshB (MAXJ12_03508, H0HKP4)
  gamma-L-glutamyl-L-cysteine + glycine + ATP = glutathione + ADP + phosphate + H(+) [RHEA:13557]

Pathway: glutathione biosynthesis (sulfur metabolism) in Mesorhizobium alhagi CCNWXJ12-2.
